Purine salvage in Microlunatus phosphovorus NM-1

Genome GCF_000270245.1 (Actinomycetota); 2 of 5 orthologous groups present.

- Apt, Adenine/guanine phosphoribosyltransferases (COG0503; EC 2.4.2.7): MLP_RS13715 (WP_013863718.1, 182 aa)
- HptA, Hypoxanthine-guanine phosphoribosyltransferase (COG0634; EC 2.4.2.8): MLP_RS23365 (WP_013865686.1, 183 aa)
Not found in this genome: DeoD (COG0813), XapA (COG0005), Hpt1 (COG2236)
